# Regulation of actin cytoskeleton - Python bivittatus (Burmese python)
KEGG pathway pbi04810
Organism: Python bivittatus (Burmese python) (Eukaryotes > Animals > Reptiles > Squamata)
Derived from the reference map by orthology, which does not show that the pathway is active here.
Class: Cellular Processes > Cell motility

Interactions and regulation (reference wiring, genes placed by orthology)
  1-Acyl-sn-glycerol 3-phosphate activates LPAR1 group (LPAR1, LPAR2, LPAR4, HCAR1, LPAR5, 103055321 [LPAR1]).
  LPAR1 group activates GNA12/GNA13.
  GNA12/GNA13 activates ARHGEF1/ARHGEF12.
  ARHGEF1/ARHGEF12 activates RHOA/103048136 [RHOA].
  RHOA/103048136 [RHOA] activates ROCK1 and DIAPH1/DIAPH2.
  RHOA/103048136 [RHOA] inhibits RAC1/RAC2/RAC3.
  RAC1/RAC2/RAC3 activates IQGAP1/IQGAP2/IQGAP3, BAIAP2/103058022 [BAIAP2] and PAK2 group (PAK2, PAK3, PAK4, PAK5, PAK6).
  RAC1/RAC2/RAC3 inhibits the complex of ABI2 + NCKAP1L/NCKAP1 + CYFIP2/CYFIP1.
  PAK2 group phosphorylates ARHGEF6/ARHGEF7 and LIMK1/LIMK2.
  PAK2 group inhibits MYLK3/MYLK/MYLK4 by phosphorylation.
  ARHGEF6/ARHGEF7 activates GIT1 and RAC1/RAC2/RAC3.
  ARHGEF6/ARHGEF7 inhibits ARHGEF1/ARHGEF12.
  GIT1 inhibits PXN.
  MYLK3/MYLK/MYLK4 phosphorylates MYL2 group (MYL2, MYL5, MYL7, MYL9, MYL10, MYL11, 103060959 [MYL12]).
  LIMK1/LIMK2 inhibits CFL2/CFL1 by phosphorylation.
  The complex of ABI2 + NCKAP1L/NCKAP1 + CYFIP2/CYFIP1 inhibits the complex of WASF1 + BRK1.
  The complex of WASF1 + BRK1 activates ACTR2 group (ACTR2, ACTR3B, ACTR3, ARPC1A, ARPC1B, ARPC2, ARPC3, ARPC5, ARPC5L, 103049979 [ACTR2]).
  BAIAP2/103058022 [BAIAP2] activates WASF2.
  WASF2 activates ACTR2 group.
  ROCK1 activates MYL2 group.
  ROCK1 phosphorylates SLC9A1, PIP5K1B group (PIP5K1B, PIP5K1A, PIP5K1C, PIP4K2C, PIP4K2A, PIP4K2B, PIKFYVE, 103056181 [PIP5K]) and LIMK1/LIMK2.
  ROCK1 inhibits PPP1CC group (PPP1CC, PPP1CA, PPP1CB, PPP1R12A, PPP1R12B, PPP1R12C) by phosphorylation.
  PIP5K1B group is linked to VCL and ACTN1/ACTN4 via 1-Phosphatidyl-D-myo-inositol 4,5-bisphosphate/1-Phosphatidyl-1D-myo-inositol 3,4-bisphosphate.
  SLC9A1 activates EZR/RDX/MSN.
  PPP1CC group inhibits MYL2 group by dephosphorylation.
  DIAPH1/DIAPH2 activates PFN1 group (PFN1, PFN4, PFN2, PFN3).
  CXCL12 activates CXCR4.
  CXCR4 activates GNA12/GNA13.
  F2 activates F2R/103064541 [F2R].
  F2R/103064541 [F2R] activates GNA12/GNA13.
  INS activates INSRR group (INSRR, EGFR, FGFR1, FGFR2, FGFR3, FGFR4, PDGFRA, PDGFRB).
  INSRR group activates SOS2/SOS1.
  SOS2/SOS1 activates HRAS group (HRAS, KRAS, NRAS, RRAS2, RRAS, MRAS, 103056809 [KRAS]).
  HRAS group activates ARAF group (ARAF, BRAF, RAF1, MOS), PIK3CB group (PIK3CB, PIK3CA, PIK3CD, PIK3R2, PIK3R3, PIK3R1, 103063682 [PIK3CA_B_D]) and ARHGEF6.
  ARAF group phosphorylates MAP2K1/MAP2K2.
  MAP2K1/MAP2K2 phosphorylates MAPK1/MAPK3.
  MAPK1/MAPK3 inhibits ROCK1 by phosphorylation.
  ARHGEF6 activates RAC1/RAC2/RAC3.
  EGF group (EGF, FGF1, FGF2, FGF5, FGF7, FGF20, FGF10, FGF9, FGF22, FGF8, FGF16, FGF4, FGF3, FGF18, FGF19, FGF21, FGF23, PDGFA, PDGFB, PDGFC, PDGFD) activates INSRR group.
  FN1 activates ITGA1 group (ITGA1, ITGA2, ITGA2B, ITGA3, ITGA4, ITGA5, ITGA6, ITGA7, ITGA9, ITGA10, ITGA11, ITGAV, ITGAL, ITGB1, ITGB2, ITGB3, ITGB4, ITGB5, ITGB6, ITGB7, ITGB8, 103063978 [ITGA9], 103064159 [ITGAM]).
  ITGA1 group activates SRC and the complex of CRKL/103061256 [CRK] + BCAR1 + PTK2.
  SRC phosphorylates ARHGAP35.
  ARHGAP35 inhibits RHOA/103048136 [RHOA].
  The complex of CRKL/103061256 [CRK] + BCAR1 + PTK2 activates 103050939 [DOCK1].
  103050939 [DOCK1] activates RAC1/RAC2/RAC3.
  Acetylcholine activates BDKRB2 group (BDKRB2, CHRM2, CHRM3, CHRM4, CHRM5, 103053243 [CHRM1]).
  BDKRB2 group activates GNG12.
  GNG12 activates FGD1/FGD3 and PAK2 group.
  FGD1/FGD3 activates CDC42.
  CDC42 activates PAK2 group, IQGAP1/IQGAP2/IQGAP3, DIAPH3 and WASL/112542086 [WASL].
  DIAPH3 activates BAIAP2/103058022 [BAIAP2].
  BAIAP2/103058022 [BAIAP2] activates ENAH.
  WASL/112542086 [WASL] activates ACTR2 group.
  112542793 [KNG]/112542810 [KNG] activates BDKRB2 group.
  C5 group (C5, C7, C8A, C8B, C8G, C9, 103059215 [C6]) activates AKT2/AKT3/AKT1.
  AKT2/AKT3/AKT1 activates RGCC/103058026 [RGCC] by phosphorylation.
  RGCC/103058026 [RGCC] activates RHOA/103048136 [RHOA].
  VAV2/VAV1/TIAM1 is linked to PIK3CB group via Phosphatidylinositol-3,4,5-trisphosphate.
  VAV2/VAV1/TIAM1 activates RAC1/RAC2/RAC3.
  APC/APC2 activates SPATA13/ARHGEF4.
  SPATA13/ARHGEF4 activates RAC1/RAC2/RAC3.
  ACTB/ACTG1 binds ACTR2 group.
  ACTB/ACTG1 binds CFL2/CFL1, PFN1 group and TMSB4X/103048757 [TMSB4].
  SSH3/SSH1/103048354 [SSH] dephosphorylates CFL2/CFL1.
  MYH10 binds ACTB/ACTG1 and MYL2 group.
  VCL is linked to PIP5K1B group via 1-Phosphatidyl-D-myo-inositol 4,5-bisphosphate/1-Phosphatidyl-1D-myo-inositol 3,4-bisphosphate.
  PIP5K1B group inhibits SCIN/GSN.

Genes
  PIP5K1B (103050893): phosphatidylinositol 4-phosphate 5-kinase type-1 beta [K00889; EC 2.7.1.68]
  103056181: phosphatidylinositol 4-phosphate 5-kinase type-1 beta [K00889; EC 2.7.1.68]
  PIP5K1A (103059441): putative PIP5K1A and PSMD4-like protein [K00889; EC 2.7.1.68]
  PIP5K1C (103062829): phosphatidylinositol 4-phosphate 5-kinase type-1 gamma [K00889; EC 2.7.1.68]
  MYLK3 (103059391): myosin light chain kinase 3 [K00907; EC 2.7.11.18]
  MYLK (103060340): myosin light chain kinase, smooth muscle isoform X1 [K00907; EC 2.7.11.18]
  MYLK4 (112540892): LOW QUALITY PROTEIN: myosin light chain kinase 2, skeletal/cardiac muscle-like [K00907; EC 2.7.11.18]
  PIP4K2C (103048049): phosphatidylinositol 5-phosphate 4-kinase type-2 gamma [K00920; EC 2.7.1.149]
  PIP4K2A (103056176): phosphatidylinositol 5-phosphate 4-kinase type-2 alpha [K00920; EC 2.7.1.149]
  PIP4K2B (103059181): phosphatidylinositol 5-phosphate 4-kinase type-2 beta [K00920; EC 2.7.1.149]
  PIKFYVE (103055422): 1-phosphatidylinositol 3-phosphate 5-kinase isoform X1 [K00921; EC 2.7.1.150]
  PIK3CB (103049546): phosphatidylinositol 4,5-bisphosphate 3-kinase catalytic subunit beta isoform [K00922; EC 2.7.1.153]
  PIK3CA (103050043): phosphatidylinositol 4,5-bisphosphate 3-kinase catalytic subunit alpha isoform [K00922; EC 2.7.1.153]
  PIK3CD (103061550): phosphatidylinositol 4,5-bisphosphate 3-kinase catalytic subunit delta isoform [K00922; EC 2.7.1.153]
  103063682: phosphatidylinositol 4,5-bisphosphate 3-kinase catalytic subunit alpha isoform-like isoform X1 [K00922; EC 2.7.1.153]
  F2 (103065535): prothrombin [K01313; EC 3.4.21.5]
  APC (103062549): adenomatous polyposis coli protein isoform X2 [K02085]
  APC2 (103068257): adenomatous polyposis coli protein 2 [K02085]
  PIK3R2 (103055280): phosphatidylinositol 3-kinase regulatory subunit beta [K02649]
  PIK3R3 (103065132): phosphoinositide-3-kinase regulatory subunit alpha/beta/delta [K02649]
  PIK3R1 (103065975): phosphatidylinositol 3-kinase regulatory subunit alpha isoform X1 [K02649]
  HRAS (103065743): GTPase HRas [K02833]
  SOS2 (103059323): son of sevenless homolog 2 isoform X1 [K03099]
  SOS1 (103066310): son of sevenless homolog 1 [K03099]
  112542793: kininogen-1-like [K03898]
  112542810: kininogen-1-like [K03898]
  F2R (103063671): proteinase-activated receptor 1 [K03914]
  103064541: proteinase-activated receptor 1-like [K03914]
  BDKRB2 (103065208): B2 bradykinin receptor [K03916]
  C5 (103062116): complement C5 [K03994]
  103059215: complement component C6-like isoform X1 [K03995]
  C7 (103051691): complement component 7 [K03996]
  C8A (103065405): complement component 8 subunit alpha [K03997]
  C8B (103058725): complement component 8 subunit beta [K03998]
  C8G (103065888): complement component 8 subunit gamma [K03999]
  C9 (103058887): complement component 9 [K04000]
  103053243: muscarinic acetylcholine receptor M1 [K04129]
  CHRM2 (103050753): muscarinic acetylcholine receptor M2 [K04130]
  CHRM3 (103057195): muscarinic acetylcholine receptor M3 [K04131]
  CHRM4 (103052687): muscarinic acetylcholine receptor M4 [K04132]
  CHRM5 (103066985): muscarinic acetylcholine receptor M5 [K04133]
  CXCR4 (103066628): C-X-C chemokine receptor type 4 [K04189]
  LPAR4 (103065158): lysophosphatidic acid receptor 4 [K04275]
  HCAR1 (103067277): hydroxycarboxylic acid receptor 1 isoform X1 [K04275]
  LPAR1 (103053763): lysophosphatidic acid receptor 1 [K04289]
  103055321: lysophosphatidic acid receptor 3-like [K04289]
  LPAR2 (103067510): lysophosphatidic acid receptor 2 [K04291]
  GNA12 (103050241): guanine nucleotide-binding protein subunit alpha-12 [K04346]
  GNG12 (103059345): guanine nucleotide-binding protein G(I)/G(S)/G(O) subunit gamma-12 [K04347]
  EGF (103061516): epidermal growth factor [K04357]
  FGF5 (103049719): fibroblast growth factor [K04358]
  FGF7 (103053671): fibroblast growth factor [K04358]
  FGF20 (103053799): fibroblast growth factor [K04358]
  FGF10 (103055593): fibroblast growth factor [K04358]
  FGF9 (103058497): fibroblast growth factor [K04358]
  FGF22 (103062808): fibroblast growth factor [K04358]
  FGF8 (103062929): fibroblast growth factor [K04358]
  FGF16 (103063584): fibroblast growth factor [K04358]
  FGF4 (103067221): fibroblast growth factor [K04358]
  FGF3 (103067683): fibroblast growth factor [K04358]
  FGF18 (112541431): fibroblast growth factor [K04358]
  PDGFA (103066198): platelet-derived growth factor subunit A [K04359]
  EGFR (103050691): epidermal growth factor receptor isoform X1 [K04361; EC 2.7.10.1]
  FGFR1 (103066603): fibroblast growth factor receptor 1 isoform X4 [K04362; EC 2.7.10.1]
  PDGFRA (103067713): platelet-derived growth factor receptor alpha [K04363; EC 2.7.10.1]
  BRAF (103054585): serine/threonine-protein kinase B-raf isoform X1 [K04365; EC 2.7.11.1]
  RAF1 (103054563): RAF proto-oncogene serine/threonine-protein kinase isoform X1 [K04366; EC 2.7.11.1]
  MOS (103063961): proto-oncogene serine/threonine-protein kinase mos [K04367; EC 2.7.11.1]
  MAP2K1 (103051071): dual specificity mitogen-activated protein kinase kinase 1 [K04368; EC 2.7.12.2]
  MAP2K2 (103067786): dual specificity mitogen-activated protein kinase kinase 2 isoform X1 [K04369; EC 2.7.12.2]
  MAPK1 (103052178): mitogen-activated protein kinase 1 [K04371; EC 2.7.11.24]
  MAPK3 (103059169): mitogen-activated protein kinase 1 [K04371; EC 2.7.11.24]
  RAC1 (103055010): ras-related C3 botulinum toxin substrate 1 [K04392]
  CDC42 (103053939): cell division control protein 42 homolog isoform X1 [K04393]
  PAK2 (103051423): serine/threonine-protein kinase PAK 2 [K04410; EC 2.7.11.1]
  103061256: crk-like protein [K04438]
  CRKL (103066707): crk-like protein [K04438]
  AKT2 (103055559): RAC-beta serine/threonine-protein kinase [K04456; EC 2.7.11.1]
  AKT3 (103058510): RAC-gamma serine/threonine-protein kinase isoform X1 [K04456; EC 2.7.11.1]
  AKT1 (103061866): RAC-alpha serine/threonine-protein kinase [K04456; EC 2.7.11.1]
  103048136: transforming protein RhoA-like [K04513]
  RHOA (103049329): transforming protein RhoA [K04513]
  ROCK1 (103059736): rho-associated protein kinase 1 [K04514; EC 2.7.11.39]
  INS (103061255): insulin [K04526]
  GNA13 (103050681): guanine nucleotide-binding protein subunit alpha-13 [K04639]
  INSRR (103063754): insulin receptor-related protein [K05086; EC 2.7.10.1]
  PDGFRB (103051588): platelet-derived growth factor receptor beta [K05089; EC 2.7.10.1]
  FGFR2 (103057830): fibroblast growth factor receptor 2 isoform X1 [K05093; EC 2.7.10.1]
  FGFR3 (103067086): fibroblast growth factor receptor 3 isoform X2 [K05094; EC 2.7.10.1]
  FGFR4 (103052689): fibroblast growth factor receptor 4 [K05095; EC 2.7.10.1]
  PDGFC (103051428): platelet derived growth factor C/D [K05450]
  PDGFD (103065334): platelet derived growth factor C/D [K05450]
  103058022: BAI1-associated protein 2 [K05627]
  BAIAP2 (103065203): BAI1-associated protein 2 [K05627]
  ACTB (103050159): actin-like protein 8 [K05692]
  ACTG1 (103063147): actin, cytoplasmic 2 [K05692]
  ACTN1 (103053907): actinin alpha 1/4 [K05699]
  ACTN4 (103054269): actinin alpha 1/4 [K05699]
  VCL (103065712): vinculin [K05700]
  SRC (103068084): proto-oncogene tyrosine-protein kinase Src [K05704; EC 2.7.10.2]
  FN1 (103048603): fibronectin isoform X4 [K05717]
  ITGAL (103063786): integrin alpha L [K05718]
  ITGB1 (103060558): integrin beta 1 [K05719]
  FGD1 (103068260): FYVE, RhoGEF and PH domain containing 1 [K05720]
  FGD3 (103061577): FYVE, RhoGEF and PH domain containing 3 [K05722]
  PTK2 (103060776): focal adhesion kinase 1 isoform X1 [K05725; EC 2.7.10.2]
  BCAR1 (103054416): breast cancer anti-estrogen resistance 1 [K05726]
  ARHGEF6 (103061511): Rho guanine nucleotide exchange factor 6 [K05729]
  VAV2 (103049334): guanine nucleotide exchange factor VAV [K05730]
  VAV1 (103066764): guanine nucleotide exchange factor VAV [K05730]
  TIAM1 (103061969): T-lymphoma invasion and metastasis-inducing protein 1 [K05731]
  ARHGAP35 (103053947): glucocorticoid receptor DNA-binding factor 1 [K05732]
  PAK3 (103051014): serine/threonine-protein kinase PAK 3 [K05733; EC 2.7.11.1]
  PAK4 (103068027): LOW QUALITY PROTEIN: serine/threonine-protein kinase PAK 4 [K05734; EC 2.7.11.1]
  PAK6 (103058713): serine/threonine-protein kinase PAK 6 [K05735; EC 2.7.11.1]
  PAK5 (103058150): serine/threonine-protein kinase PAK 5 [K05736; EC 2.7.11.1]
  GIT1 (103065374): G protein-coupled receptor kinase interactor 1 [K05737]
  DIAPH1 (103057507): diaphanous 1 [K05740]
  DIAPH2 (103061750): diaphanous 2 [K05741]
  SLC9A1 (103064198): solute carrier family 9 (sodium/hydrogen exchanger), member 1 [K05742]
  LIMK1 (103060171): LIM domain kinase 1 [K05743; EC 2.7.11.1]
  LIMK2 (103053548): LIM domain kinase 2 [K05744; EC 2.7.11.1]
  DIAPH3 (103060828): diaphanous 3 [K05745]
  ENAH (103061600): enabled [K05746]
  WASF2 (103055853): WAS protein family, member 2 [K05748]
  CYFIP2 (103047989): cytoplasmic FMR1 interacting protein [K05749]
  CYFIP1 (103056989): cytoplasmic FMR1 interacting protein [K05749]
  NCKAP1L (103048067): NCK-associated protein 1 [K05750]
  NCKAP1 (103066653): NCK-associated protein 1 [K05750]
  ABI2 (103065655): abl interactor 2 [K05751]
  BRK1 (103052778): chromosome 3 open reading frame 10 [K05752]
  WASF1 (103066762): WAS protein family, member 1 [K05753]
  ARPC5 (103063990): actin related protein 2/3 complex, subunit 5 [K05754]
  ARPC5L (103067739): actin related protein 2/3 complex, subunit 5 [K05754]
  ARPC3 (103048651): actin related protein 2/3 complex, subunit 3 [K05756]
  ARPC1A (103049255): actin related protein 2/3 complex, subunit 1A/1B [K05757]
  ARPC1B (103067085): actin related protein 2/3 complex, subunit 1A/1B [K05757]
  ARPC2 (103066937): actin related protein 2/3 complex, subunit 2 [K05758]
  PFN1 (103054709): profilin [K05759]
  PFN4 (103059791): profilin [K05759]
  PFN2 (103063030): profilin [K05759]
  PFN3 (103064957): profilin [K05759]
  PXN (103058546): paxillin [K05760]
  RDX (103055612): radixin [K05762]
  MSN (103067791): moesin [K05763]
  103048757: thymosin, beta 4 [K05764]
  TMSB4X (103053440): thymosin, beta 4 [K05764]
  CFL2 (103056476): cofilin [K05765]
  CFL1 (103062012): cofilin [K05765]
  103048354: protein phosphatase Slingshot homolog 2-like [K05766; EC 3.1.3.16, 3.1.3.48]
  SSH3 (103063339): protein phosphatase Slingshot homolog 3 isoform X2 [K05766; EC 3.1.3.16, 3.1.3.48]
  SSH1 (103067263): protein phosphatase Slingshot homolog 1 isoform X1 [K05766; EC 3.1.3.16, 3.1.3.48]
  IQGAP2 (103064146): Ras GTPase-activating-like protein IQGAP2/3 [K05767]
  IQGAP3 (103067498): Ras GTPase-activating-like protein IQGAP2/3 [K05767]
  SCIN (103051191): gelsolin [K05768]
  GSN (103060673): gelsolin [K05768]
  SPATA13 (103050197): Rho guanine nucleotide exchange factor 4/29 [K05769]
  ARHGEF4 (103055920): Rho guanine nucleotide exchange factor 4/29 [K05769]
  PPP1CC (103056218): serine/threonine-protein phosphatase PP1-gamma catalytic subunit [K06269; EC 3.1.3.16]
  PPP1CA (103057409): serine/threonine-protein phosphatase PP1-alpha catalytic subunit [K06269; EC 3.1.3.16]
  PPP1CB (103062218): serine/threonine-protein phosphatase PP1-beta catalytic subunit [K06269; EC 3.1.3.16]
  PPP1R12A (103053749): protein phosphatase 1 regulatory subunit 12A [K06270]
  103064159: integrin alpha M [K06461]
  ITGB2 (103050081): integrin beta 2 [K06464]
  ITGA2B (103054796): integrin alpha 2B [K06476]
  ITGA1 (103067784): integrin alpha 1 [K06480]
  ITGA2 (103048386): integrin alpha 2 [K06481]
  ITGA3 (103048286): integrin alpha 3 [K06482]
  ITGA4 (103059886): integrin alpha 4 [K06483]
  ITGA5 (103062319): integrin alpha-5 [K06484]
  ITGA6 (103053454): integrin alpha 6 [K06485]
  ITGAV (103060270): integrin alpha V [K06487]
  ITGB3 (103060352): integrin beta-3 [K06493]
  ITGB4 (103048232): integrin beta 4 [K06525]
  ITGA7 (103064537): integrin alpha 7 [K06583]
  ITGA9 (103057028): integrin alpha 9 [K06585]
  103063978: integrin alpha 9 [K06585]
  ITGA10 (103049358): integrin alpha 10 [K06586]
  ITGA11 (103060809): integrin alpha 11 [K06587]
  ITGB5 (103054002): integrin beta 5 [K06588]
  ITGB6 (103067112): integrin beta 6 [K06589]
  ITGB7 (103048661): integrin beta 7 [K06590]
  ITGB8 (103061708): integrin beta 8 [K06591]
  ARHGEF12 (103067299): Rho guanine nucleotide exchange factor 12 [K07532]
  103056809: GTPase HRas-like [K07827]
  KRAS (103057417): GTPase KRas isoform X2 [K07827]
  NRAS (103066291): GTPase NRas [K07828]
  RRAS2 (103056798): ras-related protein R-Ras2 isoform X1 [K07830]
  RRAS (103060038): ras-related protein R-Ras [K07830]
  MRAS (103048700): ras-related protein M-Ras isoform X1 [K07831]
  RAC2 (103057074): ras-related C3 botulinum toxin substrate 2 [K07860]
  RAC3 (103065986): ras-related C3 botulinum toxin substrate 3 [K07861]
  EZR (103049634): ezrin [K08007]
  LPAR5 (103048306): lysophosphatidic acid receptor 5 [K08390]
  ARAF (103066155): serine/threonine-protein kinase A-Raf [K08845; EC 2.7.11.1]
  CXCL12 (103061515): stromal cell-derived factor 1 [K10031]
  MYL2 (103055734): myosin regulatory light chain 2 [K10351]
  MYH10 (103064982): myosin-10 isoform X1 [K10352]
  PPP1R12B (103051701): protein phosphatase 1 regulatory subunit 12B [K12329]
  ARHGEF1 (103053216): Rho guanine nucleotide exchange factor 1 [K12330]
  MYL5 (103060382): myosin regulatory light chain 5 [K12753]
  MYL7 (103062019): myosin regulatory light chain 7 [K12754]
  MYL9 (103055069): myosin regulatory light chain 9 [K12755]
  MYL10 (103059539): myosin regulatory light chain 10 [K12756]
  103060959: myosin regulatory light chain 12 [K12757]
  MYL11 (103065656): fast skeletal myosin light chain 2 [K12758]
  103050939: dedicator of cytokinesis protein 1 [K13708]
  ARHGEF7 (103063729): Rho guanine nucleotide exchange factor 7 [K13710]
  IQGAP1 (103059858): Ras GTPase-activating-like protein IQGAP1 [K16848]
  103049979: actin-related protein 2 [K17260]
  ACTR2 (103056628): actin-related protein 2 [K17260]
  PDGFB (103054969): platelet-derived growth factor subunit B [K17386]
  PPP1R12C (103051816): protein phosphatase 1 regulatory subunit 12C [K17457]
  FGF1 (103048921): fibroblast growth factor 1 [K18496]
  FGF2 (103053614): fibroblast growth factor 2 [K18497]
  ACTR3B (103054777): actin-related protein 3 [K18584]
  ACTR3 (103056843): actin-related protein 3 [K18584]
  FGF23 (103051058): fibroblast growth factor 23 [K22428]
  FGF21 (103064082): fibroblast growth factor 21 [K22429]
  FGF19 (103067449): fibroblast growth factor 19 [K22603]
  WASL (103055172): neural Wiskott-Aldrich syndrome protein [K23612]
  112542086: neural Wiskott-Aldrich syndrome protein [K23612]
  RGCC (103055519): regulator of cell cycle RGCC [K26108]
  103058026: regulator of cell cycle RGCC [K26108]
